KDO(2)-lipid A biosynthesis in Aliirhizobium cellulosilyticum

Class: Glycolipid biosynthesis. Proteins placed by automatic annotation (unreviewed entries).

Other members. Genes: acpP (GGE31_004015, A0A7W4SKW4), acpP (GGE31_003756, A0A7W4XGY3), GGE31_000255 (A0A7W4XIK7)
